Organism: Alienimonas californiensis. Proteins placed by automatic annotation (unreviewed entries).

Sub-pathway: 1-deoxy-D-xylulose 5-phosphate from D-glyceraldehyde 3-phosphate and pyruvate
Step 1 of 1: 1-deoxy-D-xylulose-5-phosphate synthase (EC 2.2.1.7). Genes: dxs_2 (CA12_41900, A0A517PF94)
  D-glyceraldehyde 3-phosphate + pyruvate + H(+) = 1-deoxy-D-xylulose 5-phosphate + CO2 [RHEA:12605]

Pathway: 1-deoxy-D-xylulose 5-phosphate biosynthesis (metabolic intermediate biosynthesis) in Alienimonas californiensis.
